A KEGG organism pathway
Organism: Acidithiobacillus ferrooxidans ATCC 53993 (Prokaryotes > Bacteria > other Pseudomonadota > Acidithiobacillus)
Projected from a reference pathway through KEGG orthologs, so not all of it need apply to this organism.

Reaction sequence 1:
1) Sulfate <=> Adenylyl sulfate. ATP + Sulfate <=> Diphosphate + Adenylyl sulfate (R00529, EC 2.7.7.4). Catalysed by bifunctional enzyme CysN/CysC: Lferr_2586; sulfate adenylyltransferase subunit 1: Lferr_2724; sulfate adenylyltransferase subunit 2: Lferr_2585, Lferr_2723; sulfate adenylyltransferase: Lferr_0696.
2) Adenylyl sulfate => 3'-Phosphoadenylyl sulfate. ATP + Adenylyl sulfate <=> ADP + 3'-Phosphoadenylyl sulfate (R00509, EC 2.7.1.25). Catalysed by bifunctional enzyme CysN/CysC: Lferr_2586.
3) 3'-Phosphoadenylyl sulfate => Sulfite. Thioredoxin + 3'-Phosphoadenylyl sulfate <=> Thioredoxin disulfide + Sulfite + Adenosine 3',5'-bisphosphate (R02021, EC 1.8.4.8). Catalysed by phosphoadenosine phosphosulfate reductase: Lferr_2722.
4) Sulfite <=> Hydrogen sulfide. Hydrogen sulfide + 3 NADP+ + 3 H2O <=> Sulfite + 3 NADPH + 3 H+ (R00858, EC 1.8.1.2). Catalysed by sulfite reductase (NADPH) flavoprotein alpha-component: Lferr_2720; sulfite reductase (NADPH) hemoprotein beta-component: Lferr_2721.

Reaction sequence 2:
1) Thiosulfate => Tetrathionate. 2 Thiosulfate + Decylubiquinone <=> Tetrathionate + Decylubiquinol (R07177, EC 1.8.5.2). Catalysed by thiosulfate dehydrogenase (quinone): Lferr_0045, Lferr_0049.
2) Tetrathionate => Sulfur + Thiosulfate + Sulfate. Tetrathionate + H2O <=> Thiosulfate + Sulfur + Sulfate + H+ (R13400, EC 3.12.1.-). Catalysed by tetrathionate hydrolase: Lferr_0030.

Further reactions:
- L-Serine => O-Acetyl-L-serine. L-Serine + Acetyl-CoA <=> O-Acetyl-L-serine + CoA (R00586, EC 2.3.1.30). Catalysed by serine O-acetyltransferase: Lferr_0820, Lferr_1223.
- 3'-Phosphoadenylyl sulfate => Adenylyl sulfate. 3'-Phosphoadenylyl sulfate + H2O <=> Adenylyl sulfate + Orthophosphate (R00508, EC 3.1.3.7). Catalysed by 3'(2'), 5'-bisphosphate nucleotidase: Lferr_2587.
- O-Succinyl-L-homoserine + Hydrogen sulfide => Succinate + L-Homocysteine. O-Succinyl-L-homoserine + Hydrogen sulfide <=> L-Homocysteine + Succinate (R01288, EC 2.5.1.-). Catalysed by O-succinylhomoserine sulfhydrylase: Lferr_1721.
- Hydrogen sulfide => Polysulfide. n Hydrogen sulfide + n Quinone <=> Polysulfide + n Hydroquinone (R10152, EC 1.8.5.4). Catalysed by sulfide:quinone oxidoreductase: Lferr_0195, Lferr_0444, Lferr_1469, Lferr_2229, Lferr_2716.
- L-Homoserine => O-Succinyl-L-homoserine. Succinyl-CoA + L-Homoserine <=> CoA + O-Succinyl-L-homoserine (R01777, EC 2.3.1.46). Catalysed by homoserine O-acetyltransferase/O-succinyltransferase: Lferr_0469.

The pathway described above: Sulfur metabolism - Acidithiobacillus ferrooxidans ATCC 53993
KEGG pathway afe00920
Class: Metabolism > Energy metabolism

Modules complete in this genome:
- Assimilatory sulfate reduction, sulfate => H2S (M00176)
- Sulfur oxidation, tetrathionate intermediate (S4I) pathway, thiosulfate => sulfur + sulfate + thiosulfate (M00984)
